Organism: Homo sapiens
Evidence: text mining, prediction, high-throughput screens or automatic expansion of pathway diagrams; not curated as such by hand

Text-mined or predicted regulation:
FOXA1 (Hepatocyte nuclear factor 3-alpha) regulates transcription of [this gene product] [PAZAR, DoRothEA confidence D; PMID 21572391]
KDM5B (Lysine-specific demethylase 5B) induces transcription of [this gene product] [IntAct, DoRothEA confidence D; PMID 24937458]
Transcription factors without a cited paper, each regulates transcription of [this gene product]: BATF, BCL11A, BCL3, BCLAF1, CHD2, CTCF, E2F6, EBF1, EP300, IRF4, MEF2A, MEF2C, NFKB1, PAX5, POU2F2, RAD21, RFX5, RXRA, SMC3, SP1, SPI1, STAT3, TBP, TCF12, WRNIP1, ZEB1 [ENCODE-distal]; CEBPA, E2F1, HNF4A, STAT1, TFAP2C, ZNF263 [PAZAR, DoRothEA confidence D]; EGR1 [ENCODE-distal, PAZAR, DoRothEA confidence D]; ESR1 [PAZAR, ReMap, DoRothEA confidence B]; MBD3, NR5A2, ZNF217, ZNF592, ZNF83 [ReMap, DoRothEA confidence D]; TFAP2A [ARACNe-GTEx, ReMap, DoRothEA confidence C]

Target: CALML5
Identifier: Q9NZT1
Protein name: Calmodulin-like protein 5